One subsystem of 2819369.3 (emmamglass/ProbioticsAndWomensHealth), a genome-scale metabolic model of Capnocytophaga bilenii: 9 reactions and 12 genes.
The model file names no subsystems; reactions are grouped by the subsystem or pathway that their identifiers have in BiGG, VMH, KEGG or MetaCyc, so a group may be only a fragment of its pathway.
Gene identifiers with a prefix, such as capf:FOC45_09485, appear to be sequence matches in KEGG and can belong to other species.

- tetrahydrodipicolinate + H2O + Succinyl-CoA <-> N-Succinyl-L-2-amino-6-oxopimelate + CoA in the cytosol. Succinyl-Coa:2,3,4,5-Tetrahydropyridine-2,6-Dicarboxylate N-Succinyltransferase (EC 2.3.1.117), encoded by capf:FOC45_09485.
- 2-Oxoglutarate + N-Succinyl-L-2,6-diaminopimelate <-> L-Glutamate + N-Succinyl-L-2-amino-6-oxopimelate in the cytosol. N-Succinyl-L-2,6-Diaminoheptanedioate:2-Oxoglutarate Amino-Transferase (EC 2.6.1.17), encoded by capn:CBG49_13900.
- N-Succinyl-L-2,6-diaminopimelate + H2O <-> LL-2,6-Diaminopimelate + Succinate in the cytosol. N-Succinyl-LL-2,6-diaminoheptanedioate amidohydrolase (EC 3.5.1.18), encoded by lsn:LSA_08440 or sda:GGS_0373.
- LL-2,6-Diaminopimelate <-> meso-2,6-Diaminopimelate in the cytosol. DAPE (EC 5.1.1.7), encoded by capn:CBG49_11940.
- meso-2,6-Diaminopimelate + H+ -> L-Lysine + CO2 in the cytosol. DAP-decarboxylase (EC 4.1.1.20), encoded by clk:CGC53_02310.
- UDP-N-acetylmuramoyl-L-alanyl-D-glutamate + ATP + meso-2,6-Diaminopimelate -> UDP-N-acetylmuramoyl-L-alanyl-D-gamma-glutamyl-meso-2-6-diaminopimelate + ADP + Phosphate + H+ in the cytosol. Udp-N-Acetylmuramoyl-L-Alanyl-D-Glutamate:(L)-Meso-2,6-Diaminoheptanedioate Gamma-Ligase (Adp-Forming) (EC 6.3.2.13), encoded by capf:FOC45_02985.
- Ala-Ala + UDP-N-acetylmuramoyl-L-alanyl-D-gamma-glutamyl-meso-2-6-diaminopimelate + ATP <-> UDP-N-acetylmuramoyl-L-alanyl-D-glutamyl-6-carboxy-L-lysyl-D-alanyl- D-alanine + ADP + Phosphate + H+ in the cytosol. UDP-N-acetylmuramoyl-L-alanyl-D-glutamyl-meso-2,6-diaminopimeloyl-D-alanyl-D-alanine synthetase (EC 6.3.2.10, 6.3.2.15), encoded by hmo:HM1_1592 or coc:Coch_0755 or net:Neut_0907 or dsf:UWK_01734.
- NAD + tetrahydrodipicolinate <-> Dihydrodipicolinate + NADH + H+ in the cytosol. (S)-2,3,4,5-tetrahydropyridine-2,6-dicarboxylate:NAD(P)+ oxidoreductase (EC 1.3.1.26), encoded by capf:FOC45_04075.
- NADP + tetrahydrodipicolinate <-> NADPH + H+ + Dihydrodipicolinate in the cytosol. (S)-2,3,4,5-tetrahydropyridine-2,6-dicarboxylate:NAD(P)+ oxidoreductase (EC 1.3.1.26), encoded by capf:FOC45_04075.

Subsystem: Lysine biosynthesis